Solute transport > carrier-mediated transport > MPC pyruvate carrier complex > component MPC1
Sorghum bicolor, MapMan bin assignment (PLAZA 5.0)

Identifier: 24.2.22.1
Parent bin: Solute transport > carrier-mediated transport > MPC pyruvate carrier complex

Genes assigned to this bin (3):
- Sobic.001G048832
- LOC8065381 (mitochondrial pyruvate carrier 1)
- LOC8061128 (mitochondrial pyruvate carrier 1)
